Ribosome 30S subunit in Gelria Kuro-4

Genome GCF_019668485.1 (Clostridia); 21 of 21 orthologous groups present.

- RpsA, Ribosomal protein S1 (COG0539): K5554_RS09430 (WP_221038239.1, 705 aa)
- RpsB, Ribosomal protein S2 (COG0052): K5554_RS08700 (WP_221038122.1, 235 aa)
- RpsC, Ribosomal protein S3 (COG0092): K5554_RS05325 (WP_221040102.1, 226 aa)
- RpsD, Ribosomal protein S4 or related protein (COG0522): K5554_RS05435 (WP_221040123.1, 208 aa)
- RpsE, Ribosomal protein S5 (COG0098): K5554_RS05380 (WP_221040113.1, 177 aa)
- RpsF, Ribosomal protein S6 (COG0360): K5554_RS03205 (WP_221039706.1, 110 aa)
- RpsG, Ribosomal protein S7 (COG0049): K5554_RS05275 (WP_221040092.1, 156 aa)
- RpsH, Ribosomal protein S8 (COG0096): K5554_RS05365 (WP_221040110.1, 132 aa)
- RpsI, Ribosomal protein S9 (COG0103): K5554_RS05475 (WP_221040131.1, 130 aa)
- RpsJ, Ribosomal protein S10 (COG0051): K5554_RS05290 (WP_221040095.1, 103 aa)
- RpsK, Ribosomal protein S11 (COG0100): K5554_RS05430 (WP_221040122.1, 130 aa)
- RpsL, Ribosomal protein S12 (COG0048): K5554_RS05270 (WP_221040091.1, 124 aa)
- RpsM, Ribosomal protein S13 (COG0099): K5554_RS05425 (WP_221040121.1, 123 aa)
- RpsN, Ribosomal protein S14 (COG0199): K5554_RS05360 (WP_221040109.1, 61 aa)
- RpsO, Ribosomal protein S15P/S13E (COG0184): K5554_RS08830 (WP_221038143.1, 89 aa)
- RpsP, Ribosomal protein S16 (COG0228): K5554_RS07895 (WP_221037968.1, 96 aa)
- RpsQ, Ribosomal protein S17 (COG0186): K5554_RS05340 (WP_221040105.1, 84 aa)
- RpsR, Ribosomal protein S18 (COG0238): K5554_RS03215 (WP_221039708.1, 76 aa)
- RpsS, Ribosomal protein S19 (COG0185): K5554_RS05315 (WP_221040100.1, 94 aa)
- RpsT, Ribosomal protein S20 (COG0268): K5554_RS06655 (WP_221040362.1, 94 aa)
- RpsU, Ribosomal protein S21 (COG0828): K5554_RS12220 (WP_221038735.1, 58 aa)
